Organism: Actinacidiphila glaucinigra. Proteins placed by automatic annotation (unreviewed entries).

Member: anhydro-N-acetylmuramic acid kinase (EC 2.7.1.170). Genes: anmK (SAMN05216252_117122, A0A239KY46)
  1,6-anhydro-N-acetyl-beta-muramate + ATP + H2O = N-acetyl-D-muramate 6-phosphate + ADP + H(+) [RHEA:24952]

Pathway: 1,6-anhydro-N-acetylmuramate degradation (amino-sugar metabolism) in Actinacidiphila glaucinigra.
